Tetrahydrofolate biosynthesis in Streptomyces chromofuscus

Class: Cofactor biosynthesis. Proteins placed by automatic annotation (unreviewed entries).

Sub-pathway: 2-amino-4-hydroxy-6-hydroxymethyl-7,8-dihydropteridine diphosphate from 7,8-dihydroneopterin triphosphate
Step 3 of 4: dihydroneopterin aldolase (EC 4.1.2.25). Genes: folB (IPT68_20295, A0A7M2T0K6)
  7,8-dihydroneopterin = 6-hydroxymethyl-7,8-dihydropterin + glycolaldehyde [RHEA:10540]
Step 4 of 4: 2-amino-4-hydroxy-6-hydroxymethyldihydropteridine diphosphokinase (EC 2.7.6.3). Genes: folK (IPT68_20290, A0A7M2T1Z8)
  6-hydroxymethyl-7,8-dihydropterin + ATP = (7,8-dihydropterin-6-yl)methyl diphosphate + AMP + H(+) [RHEA:11412]

Sub-pathway: 7,8-dihydrofolate from 2-amino-4-hydroxy-6-hydroxymethyl-7,8-dihydropteridine diphosphate and 4-aminobenzoate
Step 1 of 2: dihydropteroate synthase (EC 2.5.1.15). Genes: folP (IPT68_20305, A0A7M2T0W5)
  (7,8-dihydropterin-6-yl)methyl diphosphate + 4-aminobenzoate = 7,8-dihydropteroate + diphosphate [RHEA:19949]

Not placed at a step:
Other members. Genes: folP (IPT68_23640, A0A7M2T517)
